Pathway: Biotin metabolism - Alloalcanivorax dieselolei
KEGG pathway adi00780
Organism: Alloalcanivorax dieselolei (Prokaryotes > Bacteria > other Gammaproteobacteria > Alloalcanivorax)
Derived from the reference map by orthology, which does not show that the pathway is active here.
Class: Metabolism > Metabolism of cofactors and vitamins

[Pimeloyl-ACP biosynthesis, BioC-BioH pathway, malonyl-ACP => pimeloyl-ACP (module M00572, complete in this genome)]
(1) Malonyl-[acyl-carrier protein] => Malonyl-[acp] methyl ester. S-Adenosyl-L-methionine + Malonyl-[acyl-carrier protein] <=> S-Adenosyl-L-homocysteine + Malonyl-[acp] methyl ester (R09543, EC 2.1.1.197). Catalysed by malonyl-CoA O-methyltransferase: bioC (B5T_03954).
(2) Malonyl-[acp] methyl ester => 3-Ketoglutaryl-[acp] methyl ester. Malonyl-[acp] methyl ester + Malonyl-[acyl-carrier protein] <=> 3-Ketoglutaryl-[acp] methyl ester + CO2 + Acyl-carrier protein (R10115, EC 2.3.1.179, 2.3.1.41). Catalysed by 3-oxoacyl-[acyl-carrier-protein] synthase I: fabB (B5T_01550); 3-oxoacyl-[acyl-carrier-protein] synthase II: fabF (B5T_02729).
(3) 3-Ketoglutaryl-[acp] methyl ester => 3-Hydroxyglutaryl-[acp] methyl ester. 3-Ketoglutaryl-[acp] methyl ester + NADPH + H+ <=> 3-Hydroxyglutaryl-[acp] methyl ester + NADP+ (R10116, EC 1.1.1.100). Catalysed by 3-oxoacyl-[acyl-carrier protein] reductase: fabG (B5T_01458), B5T_01585, B5T_02012, B5T_02062, fabG (B5T_02731), B5T_02779, B5T_03253, B5T_03512, B5T_03947.
(4) 3-Hydroxyglutaryl-[acp] methyl ester => Enoylglutaryl-[acp] methyl ester. 3-Hydroxyglutaryl-[acp] methyl ester <=> Enoylglutaryl-[acp] methyl ester + H2O (R10117, EC 4.2.1.59). Catalysed by 3-hydroxyacyl-[acyl-carrier-protein] dehydratase: fabZ (B5T_01932).
(5) Enoylglutaryl-[acp] methyl ester => Glutaryl-[acp] methyl ester. Enoylglutaryl-[acp] methyl ester + NADPH + H+ <=> Glutaryl-[acp] methyl ester + NADP+ (R10118, EC 1.3.1.10). Catalysed by enoyl-[acyl-carrier protein] reductase I: fabI (B5T_02375).
(6) Glutaryl-[acp] methyl ester => 3-Ketopimeloyl-[acp] methyl ester. Glutaryl-[acp] methyl ester + Malonyl-[acyl-carrier protein] <=> 3-Ketopimeloyl-[acp] methyl ester + CO2 + Acyl-carrier protein (R10119, EC 2.3.1.179, 2.3.1.41). Catalysed by 3-oxoacyl-[acyl-carrier-protein] synthase I: fabB; 3-oxoacyl-[acyl-carrier-protein] synthase II: fabF.
(7) 3-Ketopimeloyl-[acp] methyl ester => 3-Hydroxypimeloyl-[acp] methyl ester. 3-Ketopimeloyl-[acp] methyl ester + NADPH + H+ <=> 3-Hydroxypimeloyl-[acp] methyl ester + NADP+ (R10120, EC 1.1.1.100). Catalysed by 3-oxoacyl-[acyl-carrier protein] reductase: fabG, B5T_01585, B5T_02012, B5T_02062, B5T_02779, B5T_03253, B5T_03512, B5T_03947.
(8) 3-Hydroxypimeloyl-[acp] methyl ester => Enoylpimeloyl-[acp] methyl ester. 3-Hydroxypimeloyl-[acp] methyl ester <=> Enoylpimeloyl-[acp] methyl ester + H2O (R10121, EC 4.2.1.59). Catalysed by 3-hydroxyacyl-[acyl-carrier-protein] dehydratase: fabZ.
(9) Enoylpimeloyl-[acp] methyl ester => Pimeloyl-[acyl-carrier protein] methyl ester. Enoylpimeloyl-[acp] methyl ester + NADPH + H+ <=> Pimeloyl-[acyl-carrier protein] methyl ester + NADP+ (R10122, EC 1.3.1.10). Catalysed by enoyl-[acyl-carrier protein] reductase I: fabI.
(10) Pimeloyl-[acyl-carrier protein] methyl ester => Pimeloyl-[acyl-carrier protein]. Pimeloyl-[acyl-carrier protein] methyl ester + H2O <=> Pimeloyl-[acyl-carrier protein] + Methanol (R09725, EC 3.1.1.85). Catalysed by pimeloyl-[acyl-carrier protein] methyl ester esterase: bioH (B5T_03956).

[Biotin biosynthesis, pimeloyl-ACP/CoA => biotin (module M00123, complete in this genome)]
(1) Pimeloyl-[acyl-carrier protein] => 8-Amino-7-oxononanoate. Pimeloyl-[acyl-carrier protein] + L-Alanine <=> 8-Amino-7-oxononanoate + Acyl-carrier protein + CO2 (R10124, EC 2.3.1.47). Catalysed by 8-amino-7-oxononanoate synthase: bioF (B5T_03957).
(2) New starting compound: Pimeloyl-CoA => 8-Amino-7-oxononanoate. Pimeloyl-CoA + L-Alanine <=> 8-Amino-7-oxononanoate + CoA + CO2 (R03210, EC 2.3.1.47). Catalysed by 8-amino-7-oxononanoate synthase: bioF.
(3) 8-Amino-7-oxononanoate => 7,8-Diaminononanoate. S-Adenosyl-L-methionine + 8-Amino-7-oxononanoate <=> S-Adenosyl-4-methylthio-2-oxobutanoate + 7,8-Diaminononanoate (R03231, EC 2.6.1.62). Catalysed by adenosylmethionine---8-amino-7-oxononanoate aminotransferase: bioA (B5T_00487).
(4) 7,8-Diaminononanoate => Dethiobiotin. ATP + 7,8-Diaminononanoate + CO2 <=> ADP + Orthophosphate + Dethiobiotin (R03182, EC 6.3.3.3). Catalysed by dethiobiotin synthetase: bioD (B5T_03953).
(5) Dethiobiotin => Biotin. Dethiobiotin + Sulfur donor + 2 S-Adenosyl-L-methionine + 2 e- + 2 H+ <=> Biotin + 2 L-Methionine + 2 5'-Deoxyadenosine (R01078, EC 2.8.1.6). Catalysed by biotin synthase: bioB (B5T_03958).

[Further reactions]
- 8-Amino-7-(carboxyamino)nonanoate => Dethiobiotin. 8-Amino-7-(carboxyamino)nonanoate + ATP <=> Dethiobiotin + ADP + Orthophosphate (R12934, EC 6.3.3.3). Catalysed by dethiobiotin synthetase: bioD.
- Biotin => Biotinyl-5'-AMP. ATP + Biotin <=> Diphosphate + Biotinyl-5'-AMP (R01074, EC 6.3.4.15). Catalysed by BirA family transcriptional regulator, biotin operon repressor / biotin---[acetyl-CoA-carboxylase] ligase: birA (B5T_03812).
- Biotinyl-5'-AMP => Holo-[carboxylase]. Biotinyl-5'-AMP + Apo-[carboxylase] <=> AMP + Holo-[carboxylase] (R05145, EC 6.3.4.15). Catalysed by BirA family transcriptional regulator, biotin operon repressor / biotin---[acetyl-CoA-carboxylase] ligase: birA.

[Modules complete in this genome]
- Biotin biosynthesis, pimeloyl-ACP/CoA => biotin (M00123)
- Pimeloyl-ACP biosynthesis, BioC-BioH pathway, malonyl-ACP => pimeloyl-ACP (M00572)
